A KEGG organism pathway
Organism: Nonomuraea coxensis (Prokaryotes > Bacteria > Actinomycetota > Nonomuraea)
Genes are placed on KEGG's reference pathway by orthology. The organism may not use every step.

Reaction sequence 1:
1) Propanoyl-CoA => (S)-Methylmalonyl-CoA. ATP + Propanoyl-CoA + HCO3- <=> ADP + Orthophosphate + (S)-Methylmalonyl-CoA (R01859, EC 6.4.1.3). Catalysed by propionyl-CoA carboxylase beta subunit: accD2 (Nocox_19760); acetyl-CoA/propionyl-CoA/long-chain acyl-CoA carboxylase, biotin carboxylase, biotin carboxyl carrier protein: cfiB1 (Nocox_05380), cfiB2 (Nocox_19770); acetyl-CoA/propionyl-CoA carboxylase carboxyl transferase subunit: accD3 (Nocox_25660), accD6 (Nocox_31040); propionyl-CoA/long-chain acyl-CoA carboxylase carboxyl transferase subunit: accD1 (Nocox_05580).
2) (S)-Methylmalonyl-CoA <=> (R)-Methylmalonyl-CoA. (R)-Methylmalonyl-CoA <=> (S)-Methylmalonyl-CoA (R02765, EC 5.1.99.1). Catalysed by methylmalonyl-CoA/ethylmalonyl-CoA epimerase: Nocox_08120, Nocox_32370.
3) (R)-Methylmalonyl-CoA <=> Succinyl-CoA (R00833, EC 5.4.99.2). Catalysed by methylmalonyl-CoA mutase: mutA1 (Nocox_17280), mutA2 (Nocox_19775), mutB2 (Nocox_19780).

Further reactions:
- Propenoyl-CoA <=> 3-Hydroxypropionyl-CoA. 3-Hydroxypropionyl-CoA <=> Propenoyl-CoA + H2O (R03045, EC 4.2.1.17). Catalysed by enoyl-CoA hydratase: echA5 (Nocox_35370), paaF3 (Nocox_36230).
- 3-Oxopropanoate => Acetyl-CoA. 3-Oxopropanoate + CoA + NAD+ <=> Acetyl-CoA + CO2 + NADH + H+ (R00705, EC 1.2.1.18, 1.2.1.27). Catalysed by malonate-semialdehyde dehydrogenase (acetylating) / methylmalonate-semialdehyde dehydrogenase: mmsA (Nocox_09275).
- 3-Oxopropanoate => Acetyl-CoA. 3-Oxopropanoate + CoA + NADP+ <=> Acetyl-CoA + CO2 + NADPH + H+ (R00706, EC 1.2.1.18). Catalysed by malonate-semialdehyde dehydrogenase (acetylating) / methylmalonate-semialdehyde dehydrogenase: mmsA.
- Oxaloacetate + Propanoyl-CoA <=> 2-Methylcitrate. 2-Methylcitrate + CoA <=> Propanoyl-CoA + Oxaloacetate + H2O (R00931, EC 2.3.3.5). Catalysed by 2-methylcitrate synthase: citZ1 (Nocox_04985).
- (Z)-But-2-ene-1,2,3-tricarboxylate <=> (2S,3R)-3-Hydroxybutane-1,2,3-tricarboxylate. (2S,3R)-3-Hydroxybutane-1,2,3-tricarboxylate <=> (Z)-But-2-ene-1,2,3-tricarboxylate + H2O (R04425, EC 4.2.1.99). Catalysed by aconitate hydratase A / 2-methylisocitrate dehydratase: acnA (Nocox_30130).
- (2S,3R)-3-Hydroxybutane-1,2,3-tricarboxylate <=> Succinate. (2S,3R)-3-Hydroxybutane-1,2,3-tricarboxylate <=> Pyruvate + Succinate (R00409, EC 4.1.3.30). Catalysed by isocitrate/methylisocitrate lyase: icl (Nocox_24640).
- Propanoyl-CoA <=> Propionyladenylate. Propionyladenylate + CoA <=> AMP + Propanoyl-CoA (R00926, EC 6.2.1.1, 6.2.1.17). Catalysed by acetyl-CoA synthetase: acsA1 (Nocox_01650), acsA3 (Nocox_09255); propionyl-CoA synthetase: acsA4 (Nocox_18630).
- Propionyladenylate <=> Propanoate. ATP + Propanoate <=> Diphosphate + Propionyladenylate (R01354, EC 6.2.1.1, 6.2.1.17). Catalysed by acetyl-CoA synthetase: acsA1, acsA3; propionyl-CoA synthetase: acsA4.
- Propanoyl-CoA => 2-Oxobutanoate. 2 Oxidized ferredoxin + 2-Oxobutanoate + CoA <=> 2 Reduced ferredoxin + Propanoyl-CoA + CO2 + 2 H+ (R01199, EC 1.2.7.1). Catalysed by pyruvate ferredoxin oxidoreductase alpha subunit: porA (Nocox_21205); pyruvate ferredoxin oxidoreductase beta subunit: porB (Nocox_21200); pyruvate ferredoxin oxidoreductase gamma subunit: padE (Nocox_21210).
- Propanoyl phosphate <=> Propanoyl-CoA. Propanoyl-CoA + Orthophosphate <=> Propanoyl phosphate + CoA (R00921, EC 2.3.1.8). Catalysed by phosphate acetyltransferase: pta (Nocox_22825).
- 2-Oxobutanoate <=> Propanoyl-CoA. 2-Oxobutanoate + CoA <=> Propanoyl-CoA + Formate (R06987, EC 2.3.1.54). Catalysed by formate C-acetyltransferase: pflB (Nocox_16390).
- Thiamin diphosphate + 2-Oxobutanoate => 2-(alpha-Hydroxypropyl)thiamine diphosphate. 2-Oxobutanoate + Thiamin diphosphate <=> 2-(alpha-Hydroxypropyl)thiamine diphosphate + CO2 (R10996, EC 1.2.4.4). Catalysed by 2-oxoisovalerate dehydrogenase E1 component subunit alpha: bkdA (Nocox_39335); 2-oxoisovalerate dehydrogenase E1 component subunit beta: bkdB (Nocox_39330); 2-oxoisovalerate dehydrogenase E1 component: pdhB (Nocox_29050).
- 2-(alpha-Hydroxypropyl)thiamine diphosphate + Enzyme N6-(lipoyl)lysine <=> Enzyme N6-(S-propyldihydrolipoyl)lysine + Thiamin diphosphate (R10997, EC 1.2.4.4). Catalysed by 2-oxoisovalerate dehydrogenase E1 component subunit alpha: bkdA; 2-oxoisovalerate dehydrogenase E1 component subunit beta: bkdB; 2-oxoisovalerate dehydrogenase E1 component: pdhB.
- Enzyme N6-(S-propyldihydrolipoyl)lysine => Enzyme N6-(dihydrolipoyl)lysine + Propanoyl-CoA. Propanoyl-CoA + Enzyme N6-(dihydrolipoyl)lysine <=> CoA + Enzyme N6-(S-propyldihydrolipoyl)lysine (R10998, EC 2.3.1.168). Catalysed by 2-oxoisovalerate dehydrogenase E2 component (dihydrolipoyl transacylase): pdhC2 (Nocox_39325).
- Enzyme N6-(dihydrolipoyl)lysine => Enzyme N6-(lipoyl)lysine. Enzyme N6-(dihydrolipoyl)lysine + NAD+ <=> Enzyme N6-(lipoyl)lysine + NADH + H+ (R07618, EC 1.8.1.4). Catalysed by dihydrolipoyl dehydrogenase: pdhD (Nocox_14470), lpdC (Nocox_39505).
- Propanoate <=> Propanoyl phosphate. ATP + Propanoate <=> ADP + Propanoyl phosphate (R01353, EC 2.7.2.1). Catalysed by acetate kinase: ackA1 (Nocox_17860), ackA2 (Nocox_18255).
- beta-Alanine <=> 3-Oxopropanoate. beta-Alanine + 2-Oxoglutarate <=> 3-Oxopropanoate + L-Glutamate (R00908, EC 2.6.1.19). Catalysed by 4-aminobutyrate aminotransferase: argD1 (Nocox_09270); 4-aminobutyrate aminotransferase / (S)-3-amino-2-methylpropionate transaminase / 5-aminovalerate transaminase: davT (Nocox_09290).
- Acetyl-CoA => Malonyl-CoA. ATP + Acetyl-CoA + HCO3- <=> ADP + Orthophosphate + Malonyl-CoA (R00742, EC 6.4.1.2). Catalysed by acetyl-CoA carboxylase, biotin carboxylase subunit: accC1 (Nocox_12740), accC2 (Nocox_33525), accA5 (Nocox_36030); acetyl-CoA carboxylase biotin carboxyl carrier protein: accB1 (Nocox_12745), accB2 (Nocox_33530), Nocox_36025; acetyl-CoA/propionyl-CoA/long-chain acyl-CoA carboxylase, biotin carboxylase, biotin carboxyl carrier protein: cfiB1, cfiB2; acetyl-CoA/propionyl-CoA carboxylase carboxyl transferase subunit: accD3, accD6.
- (S)-Methylmalonate semialdehyde => Propanoyl-CoA. (S)-Methylmalonate semialdehyde + CoA + NAD+ <=> Propanoyl-CoA + CO2 + NADH + H+ (R00935, EC 1.2.1.27). Catalysed by malonate-semialdehyde dehydrogenase (acetylating) / methylmalonate-semialdehyde dehydrogenase: mmsA.
- Succinate <=> Succinyl-CoA. ATP + Succinate + CoA <=> ADP + Orthophosphate + Succinyl-CoA (R00405, EC 6.2.1.5). Catalysed by succinyl-CoA synthetase alpha subunit: sucD1 (Nocox_04910), sucD3 (Nocox_11145); succinyl-CoA synthetase beta subunit: sucC1 (Nocox_04905), sucC2 (Nocox_11140).

Compounds on the reference map, across all species:
Acetyl-CoA; Succinate; Thiamin diphosphate; Malonyl-CoA; Succinyl-CoA; beta-Alanine; Propanoyl-CoA; 2-Oxobutanoate; Glycerone phosphate; Propanoate; (S)-Lactate; 3-Oxopropanoate; (S)-Lactaldehyde; Propanal; Acrylic acid; Methylglyoxal; Propane-1,2-diol; (S)-Methylmalonyl-CoA; Propynoate; Lactoyl-CoA; Propenoyl-CoA; 3-Hydroxypropanoate; (R)-Methylmalonyl-CoA; Methylmalonate; 2-Methylcitrate; beta-Alanyl-CoA; Propanoyl phosphate; (Z)-But-2-ene-1,2,3-tricarboxylate; (2S,3R)-3-Hydroxybutane-1,2,3-tricarboxylate; Hydroxyacetone; 3-Hydroxypropionyl-CoA; Propane-1-ol; Propionyladenylate; 2-Hydroxybutanoic acid; 3-Oxopropionyl-CoA; (S)-Methylmalonate semialdehyde; Enzyme N6-(lipoyl)lysine; Enzyme N6-(dihydrolipoyl)lysine; 2-(alpha-Hydroxypropyl)thiamine diphosphate; Enzyme N6-(S-propyldihydrolipoyl)lysine; 2-Methyl-trans-aconitate

Name of this pathway: Propanoate metabolism - Nonomuraea coxensis
KEGG pathway ncx00640
Class: Metabolism > Carbohydrate metabolism

Modules complete in this genome:
- Propanoyl-CoA metabolism, propanoyl-CoA => succinyl-CoA (M00741)

Related pathways:
- Glycolysis / Gluconeogenesis; Citrate cycle (TCA cycle); Glycine, serine and threonine metabolism; Cysteine and methionine metabolism; Valine, leucine and isoleucine degradation; beta-Alanine metabolism; Pyruvate metabolism; C5-Branched dibasic acid metabolism; Pantothenate and CoA biosynthesis
